# Pinene, camphor and geraniol degradation - Hymenobacter monticola
KEGG pathway hmt00907
Organism: Hymenobacter monticola (Prokaryotes > Bacteria > Bacteroidota > Hymenobacter)
Derived from the reference map by orthology, which does not show that the pathway is active here.
Class: Metabolism > Metabolism of terpenoids and polyketides

[Reactions]
  3-Hydroxy-3-(4-methylpent-3-en-1-yl)glutaryl-CoA => 7-Methyl-3-oxo-6-octenoyl-CoA. 3-Hydroxy-3-(4-methylpent-3-en-1-yl)glutaryl-CoA <=> 7-Methyl-3-oxo-6-octenoyl-CoA + Acetate (R08090, EC 4.1.3.4). Catalysed by hydroxymethylglutaryl-CoA lyase: MTP16_15710.
  7-Methyl-3-oxo-6-octenoyl-CoA => 5-Methylhex-4-enoyl-CoA. 7-Methyl-3-oxo-6-octenoyl-CoA + CoA <=> 5-Methylhex-4-enoyl-CoA + Acetyl-CoA (R08091, EC 2.3.1.16). Catalysed by acetyl-CoA acyltransferase: MTP16_09005.
  (2E)-5-Methylhexa-2,4-dienoyl-CoA => 3-Hydroxy-5-methylhex-4-enoyl-CoA. (2E)-5-Methylhexa-2,4-dienoyl-CoA + H2O <=> 3-Hydroxy-5-methylhex-4-enoyl-CoA (R08093, EC 4.2.1.17). Catalysed by enoyl-CoA hydratase: MTP16_19755.
  5-Methyl-3-oxo-4-hexenoyl-CoA => 3-Methylcrotonyl-CoA. 5-Methyl-3-oxo-4-hexenoyl-CoA + CoA <=> 3-Methylcrotonyl-CoA + Acetyl-CoA (R08095, EC 2.3.1.16). Catalysed by acetyl-CoA acyltransferase: MTP16_09005.
  cis-2-Methyl-5-isopropylhexa-2,5-dienoyl-CoA => 3-Hydroxy-2,6-dimethyl-5-methylene-heptanoyl-CoA. cis-2-Methyl-5-isopropylhexa-2,5-dienoyl-CoA + H2O <=> 3-Hydroxy-2,6-dimethyl-5-methylene-heptanoyl-CoA (R06411, EC 4.2.1.17). Catalysed by enoyl-CoA hydratase: MTP16_19755.
  trans-2-Methyl-5-isopropylhexa-2,5-dienoyl-CoA => 3-Hydroxy-2,6-dimethyl-5-methylene-heptanoyl-CoA. trans-2-Methyl-5-isopropylhexa-2,5-dienoyl-CoA + H2O <=> 3-Hydroxy-2,6-dimethyl-5-methylene-heptanoyl-CoA (R06412, EC 4.2.1.17). Catalysed by enoyl-CoA hydratase: MTP16_19755.
